Organism: Salinihabitans flavidus. Proteins placed by automatic annotation (unreviewed entries).

Sub-pathway: FAD from FMN
Step 1 of 1: FAD synthase (EC 2.7.7.2); riboflavin kinase (EC 2.7.1.26). Genes: SAMN04490248_11224 (A0A1H8SH60)
  FMN + ATP + H(+) = FAD + diphosphate [RHEA:17237]
  riboflavin + ATP = FMN + ADP + H(+) [RHEA:14357]

Pathway: FAD biosynthesis (cofactor biosynthesis) in Salinihabitans flavidus.
